Organism: Zea mays
Source: MapMan bin assignment (PLAZA 5.0)

Genes assigned to this bin (6):
- Zm00001eb331670
- Zm00001eb118700
- LOC103635255 (40S ribosomal protein S4-like)
- LOC100273525 (uncharacterized LOC100273525)
- LOC100191489 (uncharacterized LOC100191489)
- LOC103651011 (40S ribosomal protein S4-like)

MapMan bin: Lipid metabolism > glycerolipid biosynthesis > triacylglycerol > phospholipid:diacylglycerol acyltransferase activities > phospholipid:diacylglycerol acyltransferase (PDAT)
Identifier: 5.2.3.2.1
Parent bin: Lipid metabolism > glycerolipid biosynthesis > triacylglycerol > phospholipid:diacylglycerol acyltransferase activities
